A KEGG organism pathway
Organism: Mycolicibacterium farcinogenes (Prokaryotes > Bacteria > Actinomycetota > Mycolicibacterium)
The steps and any description are KEGG's general ones. This genome's genes are matched to them by orthology.

## Reactions
- 2-Hydroxy-2,4-pentadienoate => 4-Hydroxy-2-oxopentanoate. 2-Hydroxy-2,4-pentadienoate + H2O <=> 4-Hydroxy-2-oxopentanoate (R02601, EC 4.2.1.80). Catalysed by 2-keto-4-pentenoate hydratase: K6L26_05665.
- 4-Hydroxy-2-oxopentanoate => Pyruvate + Acetaldehyde. Acetaldehyde + Pyruvate <=> 4-Hydroxy-2-oxopentanoate (R00750, EC 4.1.3.39). Catalysed by 4-hydroxy 2-oxovalerate aldolase: dmpG (K6L26_05675).
- Acetaldehyde => Acetyl-CoA. Acetaldehyde + CoA + NAD+ <=> Acetyl-CoA + NADH + H+ (R00228, EC 1.2.1.10). Catalysed by acetaldehyde dehydrogenase: K6L26_05670.

Name of this pathway: Dioxin degradation - Mycolicibacterium farcinogenes
KEGG pathway mfg00621
Class: Metabolism > Xenobiotics biodegradation and metabolism
